Organism: Cytobacillus firmus. Proteins placed by automatic annotation (unreviewed entries).

Sub-pathway: CTP from cytidine
Step 1 of 3: uridine/cytidine kinase (EC 2.7.1.48). Genes: udk (DFO70_105290, A0A366JX04)
  cytidine + ATP = CMP + ADP + H(+) [RHEA:24674]
  uridine + ATP = UMP + ADP + H(+) [RHEA:16825]

Pathway: CTP biosynthesis via salvage pathway (pyrimidine metabolism) in Cytobacillus firmus.
